Organism: Phocaeicola salanitronis DSM 18170, genome GCF_000190575.1 (Bacteroidota); 5 of 6 orthologous groups of one pathway present.

- GdhA, Glutamate dehydrogenase (COG0334; EC 1.4.1.2;EC 1.4.1.4): BACSA_RS08080 (WP_013617619.1, 445 aa), BACSA_RS08225 (WP_013617649.1, 444 aa)
- GltB1, Glutamate synthase domain 1 (COG0067; EC 1.4.1.13): BACSA_RS13605 (WP_013618613.1, 1505 aa)
- GltB2, Glutamate synthase domain 2 (COG0069; EC 1.4.1.13): BACSA_RS13605 (WP_013618613.1, 1505 aa)
- GltB3, Glutamate synthase domain 3 (COG0070; EC 1.4.1.13): BACSA_RS13605 (WP_013618613.1, 1505 aa)
- GltD, NADPH-dependent glutamate synthase small chain (COG0493; EC 1.4.1.13): BACSA_RS00700 (WP_013616209.1, 764 aa), BACSA_RS09060 (WP_013617807.1, 437 aa), BACSA_RS13600 (WP_013618612.1, 448 aa)
Not found in this genome: GlnA (COG0174)

Pathway or system: Glutamine biosynthesis.
